A KEGG organism pathway
Organism: Podospora pseudocomata (Eukaryotes > Fungi > Ascomycetes > Sordariomycetes)
Genes are placed on KEGG's reference pathway by orthology. The organism may not use every step.

Reaction sequence 1:
1) L-Glutamate => N-Acetyl-L-glutamate. Acetyl-CoA + L-Glutamate <=> CoA + N-Acetyl-L-glutamate (R00259, EC 2.3.1.1). Catalysed by amino-acid N-acetyltransferase: ARG2 (87911961); glutamate N-acetyltransferase / amino-acid N-acetyltransferase: ECM42 (87907077).
2) N-Acetyl-L-glutamate => N-Acetyl-L-glutamate 5-phosphate. ATP + N-Acetyl-L-glutamate <=> ADP + N-Acetyl-L-glutamate 5-phosphate (R02649, EC 2.7.2.8). Catalysed by N-acetyl-gamma-glutamyl-phosphate reductase / acetylglutamate kinase: ARG6 (87905788).
3) N-Acetyl-L-glutamate 5-phosphate => N-Acetyl-L-glutamate 5-semialdehyde. N-Acetyl-L-glutamate 5-semialdehyde + Orthophosphate + NADP+ <=> N-Acetyl-L-glutamate 5-phosphate + NADPH + H+ (R03443, EC 1.2.1.38). Catalysed by N-acetyl-gamma-glutamyl-phosphate reductase / acetylglutamate kinase: ARG6.
4) N-Acetyl-L-glutamate 5-semialdehyde => N-Acetylornithine. N-Acetylornithine + 2-Oxoglutarate <=> N-Acetyl-L-glutamate 5-semialdehyde + L-Glutamate (R02283, EC 2.6.1.11). Catalysed by acetylornithine aminotransferase: ARG8 (87909147).
5) N-Acetylornithine => L-Ornithine. N-Acetylornithine + H2O <=> Acetate + L-Ornithine (R00669, EC 3.5.1.16). Catalysed by acetylornithine deacetylase: QC762_0079430 (87903620). Alternatively: N-Acetylornithine + L-Glutamate <=> L-Ornithine + N-Acetyl-L-glutamate (R02282, EC 2.3.1.35). Catalysed by glutamate N-acetyltransferase / amino-acid N-acetyltransferase: ECM42.

Reaction sequence 2:
1) Carbamoyl phosphate + L-Ornithine => L-Citrulline. Carbamoyl phosphate + L-Ornithine <=> Orthophosphate + L-Citrulline (R01398, EC 2.1.3.3). Catalysed by ornithine carbamoyltransferase: ARG3 (87908844).
2) L-Citrulline + L-Aspartate => N-(L-Arginino)succinate. ATP + L-Citrulline + L-Aspartate <=> AMP + Diphosphate + N-(L-Arginino)succinate (R01954, EC 6.3.4.5). Catalysed by argininosuccinate synthase: ARG12 (87909141).
3) N-(L-Arginino)succinate => L-Arginine + Fumarate. N-(L-Arginino)succinate <=> Fumarate + L-Arginine (R01086, EC 4.3.2.1). Catalysed by argininosuccinate lyase: ARG4 (87909374).

Reaction sequence 3 (genes listed for only part of it):
1) Ammonia => L-Glutamine. ATP + L-Glutamate + Ammonia <=> ADP + Orthophosphate + L-Glutamine (R00253, EC 6.3.1.2). Catalysed by glutamine synthetase: GLN1_1 (87902972), GLN1_2 (87906152), QC762_610030 (87912586).
2) L-Glutamine => Carbamoyl phosphate. 2 ATP + L-Glutamine + HCO3- + H2O <=> 2 ADP + Orthophosphate + L-Glutamate + Carbamoyl phosphate (R00575, EC 6.3.5.5). Catalysed by carbamoyl-phosphate synthase large subunit: CPA2_1 (87902452); carbamoyl-phosphate synthase small subunit: CPA1 (87911769); carbamoyl-phosphate synthase / aspartate carbamoyltransferase: URA2 (87912209).
3) Carbamoyl phosphate => L-Citrulline. Reaction R01398 (ARG3), as in step 1 of reaction sequence 2.
4) L-Citrulline => N-(L-Arginino)succinate. Reaction R01954 (ARG12), as in step 2 of reaction sequence 2.
5) N-(L-Arginino)succinate => L-Arginine. Reaction R01086 (ARG4), as in step 3 of reaction sequence 2.
6) L-Arginine => CO2 + Ammonia. Reaction R13308. No gene is listed for this step.

Further reactions:
- N-Acetyl-L-citrulline => L-Citrulline. N-Acetyl-L-citrulline + H2O <=> Acetate + L-Citrulline (R09107, EC 3.5.1.16). Catalysed by acetylornithine deacetylase: QC762_0079430.
- L-Arginine => L-Ornithine + Urea. L-Arginine + H2O <=> L-Ornithine + Urea (R00551, EC 3.5.3.1). Catalysed by arginase: CAR1 (87911420).
- L-Glutamate <=> Ammonia. L-Glutamate + NAD+ + H2O <=> 2-Oxoglutarate + Ammonia + NADH + H+ (R00243, EC 1.4.1.2). Catalysed by glutamate dehydrogenase: GDH2 (87913379).
- L-Glutamate <=> Ammonia. L-Glutamate + NADP+ + H2O <=> 2-Oxoglutarate + Ammonia + NADPH + H+ (R00248, EC 1.4.1.4). Catalysed by glutamate dehydrogenase (NADP+): GDH3 (87907406).
- L-Glutamine => Ammonia. L-Glutamine + H2O <=> L-Glutamate + Ammonia (R00256, EC 6.3.5.5). Catalysed by carbamoyl-phosphate synthase large subunit: CPA2_1; carbamoyl-phosphate synthase small subunit: CPA1; carbamoyl-phosphate synthase / aspartate carbamoyltransferase: URA2.
- Urea => Ammonia + HCO3-. Urea + 2 H2O <=> HCO3- + 2 Ammonia (R13420, EC 3.5.1.5). Catalysed by urease: URE1 (87905432).
- 2-Oxoglutarate => L-Glutamate. L-Alanine + 2-Oxoglutarate <=> Pyruvate + L-Glutamate (R00258, EC 2.6.1.2). Catalysed by alanine transaminase: ALT1 (87910032).
- 2-Oxoglutarate => L-Glutamate. L-Aspartate + 2-Oxoglutarate <=> Oxaloacetate + L-Glutamate (R00355, EC 2.6.1.1). Catalysed by aspartate aminotransferase, cytoplasmic: aat2 (87908384); aspartate aminotransferase, mitochondrial: AAT1 (87909333).

The pathway described above: Arginine biosynthesis - Podospora pseudocomata
KEGG pathway ppsd00220
Class: Metabolism > Amino acid metabolism

Modules complete in this genome:
- Ornithine biosynthesis, glutamate => ornithine (M00028)
- Arginine biosynthesis, ornithine => arginine (M00844)
